Aminoacyl-tRNA synthetases in Desulfoluna limicola ASN36

Genome GCF_021654575.1 (Thermodesulfobacteriota); 23 of 26 orthologous groups present.

- AlaS, Alanyl-tRNA synthetase (COG0013; EC 6.1.1.7): L6434_RS02780 (WP_236891234.1, 873 aa)
- AsnS, Aspartyl/asparaginyl-tRNA synthetase (COG0017; EC 6.1.1.22): L6434_RS18245 (WP_236889561.1, 452 aa)
- ArgS, Arginyl-tRNA synthetase (COG0018; EC 6.1.1.19): L6434_RS18650 (WP_236889642.1, 552 aa)
- AspS, Aspartyl-tRNA synthetase (COG0173; EC 6.1.1.12): L6434_RS15180 (WP_276574669.1, 588 aa)
- CysS, Cysteinyl-tRNA synthetase (COG0215; EC 6.1.1.16): L6434_RS07065 (WP_236893146.1, 480 aa), L6434_RS10730 (WP_236892894.1, 780 aa)
- GatA, Asp-tRNAAsn/Glu-tRNAGln amidotransferase A subunit or related amidase (COG0154; EC 6.3.5.7): L6434_RS05060 (WP_236891675.1, 492 aa), L6434_RS18635 (WP_236889639.1, 490 aa)
- GatB, Asp-tRNAAsn/Glu-tRNAGln amidotransferase B subunit (COG0064): L6434_RS17510 (WP_236889407.1, 479 aa)
- GatC, Asp-tRNAAsn/Glu-tRNAGln amidotransferase C subunit (COG0721): L6434_RS18640 (WP_236889640.1, 95 aa)
- GlyS, Glycyl-tRNA synthetase beta subunit (COG0751; EC 6.1.1.14): L6434_RS07145 (WP_236892170.1, 692 aa)
- GlyQ, Glycyl-tRNA synthetase alpha subunit (COG0752; EC 6.1.1.14): L6434_RS07150 (WP_236892171.1, 292 aa)
- HisS, Histidyl-tRNA synthetase (COG0124; EC 6.1.1.21): L6434_RS15175 (WP_236888925.1, 417 aa)
- IleS, Isoleucyl-tRNA synthetase (COG0060; EC 6.1.1.5): L6434_RS10285 (WP_236892809.1, 932 aa)
- LeuS, Leucyl-tRNA synthetase (COG0495; EC 6.1.1.4): L6434_RS08615 (WP_236892492.1, 862 aa)
- LysU, Lysyl-tRNA synthetase (class II) (COG1190; EC 6.1.1.6): L6434_RS03430 (WP_236891363.1, 495 aa)
- MetG, Methionyl-tRNA synthetase (COG0143; EC 6.1.1.10): L6434_RS10765 (WP_236892900.1, 642 aa)
- PheS, Phenylalanyl-tRNA synthetase alpha subunit (COG0016; EC 6.1.1.20): L6434_RS17415 (WP_236889388.1, 335 aa)
- PheT, Phenylalanyl-tRNA synthetase beta subunit (COG0072; EC 6.1.1.20): L6434_RS17410 (WP_236889387.1, 809 aa)
- ProS, Prolyl-tRNA synthetase (COG0442; EC 6.1.1.15): L6434_RS17675 (WP_236889438.1, 506 aa)
- SerS, Seryl-tRNA synthetase (COG0172; EC 6.1.1.11): L6434_RS16880 (WP_236889283.1, 424 aa)
- TrpS, Tryptophanyl-tRNA synthetase (COG0180; EC 6.1.1.2): L6434_RS03405 (WP_236891358.1, 335 aa), L6434_RS21355 (WP_236890140.1, 333 aa)
- TyrS, Tyrosyl-tRNA synthetase (COG0162; EC 6.1.1.1): L6434_RS20310 (WP_236889950.1, 429 aa)
- ThrS, Threonyl-tRNA synthetase (COG0441; EC 6.1.1.3): L6434_RS00070 (WP_236890702.1, 638 aa)
- ValS, Valyl-tRNA synthetase (COG0525; EC 6.1.1.9): L6434_RS08110 (WP_236892392.1, 887 aa)
Not found in this genome: GRS1 (COG0423), LysS (COG1384), SepRS (COG2024)
